Pyridoxine 5'-phosphate biosynthesis in Nocardia pseudobrasiliensis

Class: Cofactor biosynthesis. Proteins placed by automatic annotation (unreviewed entries).

Sub-pathway: pyridoxine 5'-phosphate from D-erythrose 4-phosphate
Step 3 of 5: phosphoserine transaminase (EC 2.6.1.52). Genes: serC (DFR76_114143, A0A370HSC7)
  O-phospho-L-serine + 2-oxoglutarate = 3-phosphooxypyruvate + L-glutamate [RHEA:14329]
  4-(phosphooxy)-L-threonine + 2-oxoglutarate = (R)-3-hydroxy-2-oxo-4-phosphooxybutanoate + L-glutamate [RHEA:16573]
